Target: A6JV23
Organism: Rattus norvegicus (translated from human by orthology)
Identifier: A6JV23

Regulation collected from pathway and interaction resources:
- Gnas (Guanine nucleotide-binding protein G(s) subunit alpha isoforms XLas) activates A6JV23 [ACSN, CA1, HPRD, KEGG, KEGG-MEDICUS, Wang; PMID 21406690, 9228084, 1719547, 9395396, 9268375]
- Gnas (Protein ALEX) activates A6JV23 [ACSN, CA1, HPRD, KEGG, KEGG-MEDICUS, Wang; PMID 21406690, 9228084, 1719547, 9395396, 9268375]
- Gnas (Guanine nucleotide-binding protein G(s) subunit alpha isoforms short) activates A6JV23 [ACSN, CA1, HPRD, KEGG, KEGG-MEDICUS, Wang; PMID 21406690, 9228084, 1719547, 9395396, 9268375]
- Gnas (Neuroendocrine secretory protein 55) activates A6JV23 [ACSN, CA1, HPRD, KEGG, KEGG-MEDICUS, Wang; PMID 21406690, 9228084, 1719547, 9395396, 9268375]
- Prkca activates A6JV23 [CA1, Cui2007, Wang; PMID 7938004, 8383119, 8900209, 9268695, 9366262]
- Gnb2 (Guanine nucleotide-binding protein G(I)/G(S)/G(T) subunit beta-2) activates A6JV23 [CA1; PMID 1312225, 1962211]
- Gnai3 (Guanine nucleotide-binding protein G(i) subunit alpha-3) inhibits A6JV23 [CA1, Cui2007, KEGG-MEDICUS, Wang; PMID 8327893]
- Signalling regulators without a cited paper, each activates A6JV23: A0A0G2K118, Edn1, Gnal, Prkce [Wang]; Prelid3b [KEGG]
- Signalling regulators without a cited paper, each inhibits A6JV23: Gnai1, Gnai2 [KEGG-MEDICUS, Wang]; Gnaz [Wang]